Organism: Fonsecaea nubica. Proteins placed by automatic annotation (unreviewed entries).

Member: enoyl-CoA hydratase 2 (EC 4.2.1.119); (3R)-hydroxyacyl-CoA dehydrogenase (EC 1.1.1.n12). Genes: AYO20_01353 (A0A178DE38)
  a (3R)-3-hydroxyacyl-CoA = a (2E)-enoyl-CoA + H2O [RHEA:26526]
  a (3R)-3-hydroxyacyl-CoA + NAD(+) = a 3-oxoacyl-CoA + NADH + H(+) [RHEA:32711]
Other members. Genes: AYO20_10153 (A0A178CAJ5), AYO20_08700 (A0A178CNB6), AYO20_06926 (A0A178CV61)

Pathway: fatty acid beta-oxidation (lipid metabolism) in Fonsecaea nubica.
